Organism: Seongchinamella sediminis. Proteins placed by automatic annotation (unreviewed entries).

Member: glycine hydroxymethyltransferase (EC 2.1.2.1). Genes: glyA (DWB85_08075, A0A3L7DYG0)
  (6R)-5,10-methylene-5,6,7,8-tetrahydrofolate + glycine + H2O = (6S)-5,6,7,8-tetrahydrofolate + L-serine [RHEA:15481]
Member: methylenetetrahydrofolate reductase (NADH) (EC 1.5.1.54); methylenetetrahydrofolate reductase [NAD(P)H] (EC 1.5.1.20). Genes: metF (DWB85_15345, A0A3L7DWF7)
  (6S)-5-methyl-5,6,7,8-tetrahydrofolate + NAD(+) = (6R)-5,10-methylene-5,6,7,8-tetrahydrofolate + NADH + H(+) [RHEA:19821]
Member: formate--tetrahydrofolate ligase (EC 6.3.4.3). Genes: fhs (DWB85_13585, A0A3L7DUT7)
  (6S)-5,6,7,8-tetrahydrofolate + formate + ATP = (6R)-10-formyltetrahydrofolate + ADP + phosphate [RHEA:20221]
Member: methylenetetrahydrofolate dehydrogenase (NADP(+)) (EC 1.5.1.5); methenyltetrahydrofolate cyclohydrolase (EC 3.5.4.9). Genes: folD (DWB85_05540, A0A3L7DZ80)
  (6R)-5,10-methylene-5,6,7,8-tetrahydrofolate + NADP(+) = (6R)-5,10-methenyltetrahydrofolate + NADPH [RHEA:22812]
  (6R)-5,10-methenyltetrahydrofolate + H2O = (6R)-10-formyltetrahydrofolate + H(+) [RHEA:23700]

Pathway: tetrahydrofolate interconversion (one-carbon metabolism) in Seongchinamella sediminis.
